Transport, Outer Membrane in Merdimonas faecis BR31
Subsystem of EMBL GEMs Merdimonas faecis BR31, a genome-scale metabolic model of Merdimonas faecis BR31. It holds 5 reactions.
The model file names no subsystems; reactions are grouped by the subsystem or pathway that their identifiers have in BiGG, VMH, KEGG or MetaCyc, so a group may be only a fragment of its pathway.

reaction | equation | compartment | EC | gene rule | PMID
Butanol transport via diffusion (extracellular to periplasm) | Butanol [extracellular space] ⇌ Butanol [periplasm] | several | - | - | -
Fatty acid (dodecanoate) transport via facilitated irreversible diffusion (extracellular to periplasm) | Dodecanoate (n-C12:0) [extracellular space] → Dodecanoate (n-C12:0) [periplasm] | several | - | - | -
Fe-enterobactin transport via ton system (extracellular) | Fe-enterobactin [extracellular space] + H+ [periplasm] → H+ [cytosol] + Fe-enterobactin [periplasm] | several | - | - | -
Guanine transport via diffusion (extracellular to periplasm) | Guanine [extracellular space] ⇌ Guanine [periplasm] | several | - | - | -
4-hydroxyphenylacetate transport via diffusion (extracellular to periplasm) | 4-Hydroxyphenylacetate [extracellular space] ⇌ 4-Hydroxyphenylacetate [periplasm] | several | - | - | -